Organism: Tripterygium wilfordii
Source: MapMan bin assignment (PLAZA 5.0)

Genes assigned to this bin (3):
- TWI31G0515
- TWI79G1244
- TWI79G1472

MapMan bin: Cell wall organisation > lignin > monolignol biosynthesis > cinnamyl-alcohol dehydrogenase
Identifier: 21.6.1.8
Parent bin: Cell wall organisation > lignin > monolignol biosynthesis
